Organism: Krasilnikovia cinnamomea. Proteins placed by automatic annotation (unreviewed entries).

Member: UDP-N-acetylglucosamine diphosphorylase (EC 2.7.7.23); glucosamine-1-phosphate N-acetyltransferase (EC 2.3.1.157). Genes: glmU (EV385_2077, A0A4Q7ZHJ9)
  N-acetyl-alpha-D-glucosamine 1-phosphate + UTP + H(+) = UDP-N-acetyl-alpha-D-glucosamine + diphosphate [RHEA:13509]
  alpha-D-glucosamine 1-phosphate + acetyl-CoA = N-acetyl-alpha-D-glucosamine 1-phosphate + CoA + H(+) [RHEA:13725]

Pathway: LPS lipid A biosynthesis (bacterial outer membrane biogenesis) in Krasilnikovia cinnamomea.
